(R)-pantothenate biosynthesis in Leptospira dzoumogneensis

Class: Cofactor biosynthesis. Proteins placed by automatic annotation (unreviewed entries).

Sub-pathway: (R)-pantoate from 3-methyl-2-oxobutanoate
Step 1 of 2: 3-methyl-2-oxobutanoate hydroxymethyltransferase (EC 2.1.2.11). Genes: panB (EHR06_14560, A0A4Z1AQN2)
  (6R)-5,10-methylene-5,6,7,8-tetrahydrofolate + 3-methyl-2-oxobutanoate + H2O = 2-dehydropantoate + (6S)-5,6,7,8-tetrahydrofolate [RHEA:11824]
Step 2 of 2: 2-dehydropantoate 2-reductase (EC 1.1.1.169). Genes: EHR06_13965 (A0A4Z1AH11)
  (R)-pantoate + NADP(+) = 2-dehydropantoate + NADPH + H(+) [RHEA:16233]

Sub-pathway: beta-alanine from L-aspartate
Step 1 of 1: aspartate 1-decarboxylase (EC 4.1.1.11). Genes: panD (EHR06_07115, A0A4Z1ANJ1)
  L-aspartate + H(+) = beta-alanine + CO2 [RHEA:19497]

Sub-pathway: (R)-pantothenate from (R)-pantoate and beta-alanine
Step 1 of 1: pantoate--beta-alanine ligase (AMP-forming) (EC 6.3.2.1). Genes: panC (EHR06_11870, A0A4Z1AMS4)
  (R)-pantoate + beta-alanine + ATP = (R)-pantothenate + AMP + diphosphate + H(+) [RHEA:10912]
